Pathway: beta-Lactam resistance - Candidatus Schneideria nysicola
KEGG pathway sny01501
Organism: Candidatus Schneideria nysicola (Prokaryotes > Bacteria > Enterobacteria > Schneideria)
Projected from a reference pathway through KEGG orthologs, so not all of it need apply to this organism.
Class: Human Diseases > Drug resistance: antimicrobial

Interactions and regulation (reference wiring, genes placed by orthology)
* KEC38_02535 [ompC] activates beta-Lactam antibiotics.
* beta-Lactam antibiotics inhibits mrdA and ftsI.

Genes
* KEC38_02535: porin [K09475]
* mrdA (KEC38_01955): peptidoglycan DD-transpeptidase MrdA [K05515; EC 3.4.16.4]
* ftsI (KEC38_00665): peptidoglycan glycosyltransferase FtsI [K03587; EC 3.4.16.4]
